Galactose metabolism in Salmonella enterica

Class: Carbohydrate metabolism. Proteins placed by automatic annotation (unreviewed entries).

Member: UDP-glucose 4-epimerase (EC 5.1.3.2). Genes: gne (NCTC10252_02081, D7PEY9), gne (D7PFA2)
  UDP-alpha-D-glucose = UDP-alpha-D-galactose [RHEA:22168]
